A KEGG organism pathway
Organism: Trifolium pratense (red clover) (Eukaryotes > Plants > Eudicots > Pea family)
Genes are placed on KEGG's reference pathway by orthology. The organism may not use every step.

Reaction sequence 1 (genes listed for only part of it):
(1) 1-Phosphatidyl-D-myo-inositol => (GlcNAc)1 (Ino-P)1. UDP-N-acetyl-D-glucosamine + 1-Phosphatidyl-D-myo-inositol <=> UDP + G00143 (R05916, EC 2.4.1.198). Catalysed by phosphatidylinositol N-acetylglucosaminyltransferase subunit A: 123899044, 123899068, 123919045; phosphatidylinositol N-acetylglucosaminyltransferase subunit H: 123882852; phosphatidylinositol N-acetylglucosaminyltransferase subunit Q: 123889019; dolichol phosphate-mannose biosynthesis regulatory protein: 123923129.
(2) (GlcNAc)1 (Ino-P)1 => (GlcN)1 (Ino-P)1. G00143 + H2O <=> G00144 + Acetate (R05917, EC 3.5.1.89). Catalysed by N-acetylglucosaminylphosphatidylinositol deacetylase: 123916828.
(3) (GlcN)1 (Ino-P)1 => (GlcN)1 (Ino(acyl)-P)1. Reaction R05918. No gene is listed for this step.
(4) (GlcN)1 (Ino(acyl)-P)1 => (GlcN)1 (Ino(acyl)-P)1 (Man)1. Dolichyl phosphate D-mannose + G00145 <=> Dolichyl phosphate + G00146 (R05919, EC 2.4.1.-). Catalysed by GPI mannosyltransferase 1 subunit M: 123884485, 123894578; GPI mannosyltransferase 1 subunit X: 123919449.
(5) (GlcN)1 (Ino(acyl)-P)1 (Man)1 <=> (GlcN)1 (Ino(acyl)-P)1 (Man)2. G00146 + Dolichyl phosphate D-mannose <=> G13128 + Dolichyl phosphate (R12350, EC 2.4.1.-). Catalysed by GPI mannosyltransferase 2: 123907893.
(6) (GlcN)1 (Ino(acyl)-P)1 (Man)2 <=> (GlcN)1 (Ino(acyl)-P)1 (Man)2 (EtN)1 (P)1. G13128 + Phosphatidylethanolamine <=> G00148 + 1,2-Diacyl-sn-glycerol (R12351, EC 2.7.-.-). Catalysed by GPI ethanolamine phosphate transferase 1: 123893283.
(7) (GlcN)1 (Ino(acyl)-P)1 (Man)2 (EtN)1 (P)1 => (GlcN)1 (Ino(acyl)-P)1 (Man)3 (EtN)1 (P)1. Dolichyl phosphate D-mannose + G00148 <=> Dolichyl phosphate + G00149 (R05922, EC 2.4.1.-). Catalysed by GPI mannosyltransferase 3: 123910210.
(8) (GlcN)1 (Ino(acyl)-P)1 (Man)3 (EtN)1 (P)1 => (GlcN)1 (Ino(acyl)-P)1 (Man)3 (EtN)2 (P)2. Phosphatidylethanolamine + G00149 <=> 1,2-Diacyl-sn-glycerol + G13044 (R08107, EC 2.7.-.-). Catalysed by GPI ethanolamine phosphate transferase 2/3 subunit F: 123893676; GPI ethanolamine phosphate transferase 3 subunit O: 123907178.
(9) (GlcN)1 (Ino(acyl)-P)1 (Man)3 (EtN)2 (P)2 => (GlcN)1 (Ino(acyl)-P)1 (Man)3 (EtN)3 (P)3. Phosphatidylethanolamine + G13044 <=> 1,2-Diacyl-sn-glycerol + G13152 (R12702, EC 2.7.-.-). Catalysed by GPI ethanolamine phosphate transferase 2/3 subunit F: 123893676.

Reaction sequence 2 (genes listed for only part of it):
(1) C22970 => C22971. C22970 + H2O <=> C22971 + Hexadecanoic acid (R13398, EC 3.-.-.-). Catalysed by GPI inositol-deacylase: 123888895.
(2) C22971 => C22963. C22971 + H2O <=> C22963 + Ethanolamine phosphate (R13399, EC 3.1.-.-). Catalysed by ethanolamine phosphate phosphodiesterase: 123883098.
(3) C22963 => C22964. Reaction R13394. No gene is listed for this step.
(4) C22964 => C22965. Reaction R13396. No gene is listed for this step.

Further reactions:
  (GlcN)1 (Ino(acyl)-P)1 (Man)4 (EtN)1 (P)1 + Phosphatidylethanolamine => (GlcN)1 (Ino(acyl)-P)1 (Man)4 (EtN)2 (P)2. Phosphatidylethanolamine + G00140 <=> 1,2-Diacyl-sn-glycerol + G00141 (R05923, EC 2.7.-.-). Catalysed by GPI ethanolamine phosphate transferase 2/3 subunit F: 123893676; GPI ethanolamine phosphate transferase 3 subunit O: 123907178.
  (GlcN)1 (Ino(acyl)-P)1 (Man)4 (EtN)2 (P)2 + Phosphatidylethanolamine => (GlcN)1 (Ino(acyl)-P)1 (Man)4 (EtN)3 (P)3. Phosphatidylethanolamine + G00141 <=> 1,2-Diacyl-sn-glycerol + G00151 (R05924, EC 2.7.-.-). Catalysed by GPI ethanolamine phosphate transferase 2/3 subunit F: 123893676.
  C22972 => Hexadecanoic acid + C22966. C22972 + H2O <=> C22966 + Hexadecanoic acid (R12687, EC 3.-.-.-). Catalysed by GPI inositol-deacylase: 123888895.
  Cerotoyl-CoA + C22967 => C22968. C22967 + Cerotoyl-CoA <=> C22968 + CoA (R13397). Catalysed by membrane-bound O-acyltransferase GUP1_2: 123890918, 123900792.

Other genes on the map:
  123906643: GPI-anchor transamidase subunit GAA1 [K05289]
  123916219: GPI-anchor transamidase subunit K [K05290]
  123888799: GPI-anchor transamidase subunit S [K05291]
  123883539: GPI-anchor transamidase subunit T [K05292]
  123887293: GPI-anchor transamidase subunit U [K05293]

Name of this pathway: Glycosylphosphatidylinositol (GPI)-anchor biosynthesis - Trifolium pratense (red clover)
KEGG pathway tpra00563
Class: Metabolism > Glycan biosynthesis and metabolism
